Pathway: Purine metabolism - Maritalea myrionectae
KEGG pathway mmyr00230
Organism: Maritalea myrionectae (Prokaryotes > Bacteria > Alphaproteobacteria > Maritalea)
Projected from a reference pathway through KEGG orthologs, so not all of it need apply to this organism.
Class: Metabolism > Nucleotide metabolism

De novo purine biosynthesis, PRPP + glutamine => IMP (module M00048, complete in this genome):
Step 1: 5-Phospho-alpha-D-ribose 1-diphosphate + L-Glutamine => 5-Phosphoribosylamine. 5-Phosphoribosylamine + Diphosphate + L-Glutamate <=> L-Glutamine + 5-Phospho-alpha-D-ribose 1-diphosphate + H2O (R01072, EC 2.4.2.14). Catalysed by amidophosphoribosyltransferase: MXMO3_02464.
Step 2: 5-Phosphoribosylamine => 5'-Phosphoribosylglycinamide. ATP + 5-Phosphoribosylamine + Glycine <=> ADP + Orthophosphate + 5'-Phosphoribosylglycinamide (R04144, EC 6.3.4.13). Catalysed by phosphoribosylamine---glycine ligase: MXMO3_02791.
Step 3: 5'-Phosphoribosylglycinamide => 5'-Phosphoribosyl-N-formylglycinamide. 10-Formyltetrahydrofolate + 5'-Phosphoribosylglycinamide <=> Tetrahydrofolate + 5'-Phosphoribosyl-N-formylglycinamide (R04325, EC 2.1.2.2). Catalysed by phosphoribosylglycinamide formyltransferase 1: MXMO3_01959.
Step 4: 5'-Phosphoribosyl-N-formylglycinamide => 2-(Formamido)-N1-(5'-phosphoribosyl)acetamidine. ATP + 5'-Phosphoribosyl-N-formylglycinamide + L-Glutamine + H2O <=> ADP + Orthophosphate + 2-(Formamido)-N1-(5'-phosphoribosyl)acetamidine + L-Glutamate (R04463, EC 6.3.5.3). Catalysed by phosphoribosylformylglycinamidine synthase subunit PurS: MXMO3_01599; phosphoribosylformylglycinamidine synthase subunit PurQ / glutaminase: MXMO3_01597; phosphoribosylformylglycinamidine synthase subunit PurL: MXMO3_01596.
Step 5: 2-(Formamido)-N1-(5'-phosphoribosyl)acetamidine => Aminoimidazole ribotide. ATP + 2-(Formamido)-N1-(5'-phosphoribosyl)acetamidine <=> ADP + Orthophosphate + Aminoimidazole ribotide (R04208, EC 6.3.3.1). Catalysed by phosphoribosylformylglycinamidine cyclo-ligase: MXMO3_01960.
Step 6: Aminoimidazole ribotide => 5-Carboxyamino-1-(5-phospho-D-ribosyl)imidazole. ATP + Aminoimidazole ribotide + HCO3- <=> ADP + Orthophosphate + 5-Carboxyamino-1-(5-phospho-D-ribosyl)imidazole (R07404, EC 6.3.4.18). Catalysed by 5-(carboxyamino)imidazole ribonucleotide synthase: MXMO3_00768.
Step 7: 5-Carboxyamino-1-(5-phospho-D-ribosyl)imidazole <=> 1-(5-Phospho-D-ribosyl)-5-amino-4-imidazolecarboxylate (R07405, EC 5.4.99.18). Catalysed by 5-(carboxyamino)imidazole ribonucleotide mutase: MXMO3_00769.
Step 8: 1-(5-Phospho-D-ribosyl)-5-amino-4-imidazolecarboxylate <=> 1-(5'-Phosphoribosyl)-5-amino-4-(N-succinocarboxamide)-imidazole. ATP + 1-(5-Phospho-D-ribosyl)-5-amino-4-imidazolecarboxylate + L-Aspartate <=> ADP + Orthophosphate + 1-(5'-Phosphoribosyl)-5-amino-4-(N-succinocarboxamide)-imidazole (R04591, EC 6.3.2.6). Catalysed by phosphoribosylaminoimidazole-succinocarboxamide synthase: MXMO3_01600, MXMO3_00869.
Step 9: 1-(5'-Phosphoribosyl)-5-amino-4-(N-succinocarboxamide)-imidazole <=> 1-(5'-Phosphoribosyl)-5-amino-4-imidazolecarboxamide. 1-(5'-Phosphoribosyl)-5-amino-4-(N-succinocarboxamide)-imidazole <=> Fumarate + 1-(5'-Phosphoribosyl)-5-amino-4-imidazolecarboxamide (R04559, EC 4.3.2.2). Catalysed by adenylosuccinate lyase: MXMO3_01607.
Step 10: 1-(5'-Phosphoribosyl)-5-amino-4-imidazolecarboxamide => 1-(5'-Phosphoribosyl)-5-formamido-4-imidazolecarboxamide. 10-Formyltetrahydrofolate + 1-(5'-Phosphoribosyl)-5-amino-4-imidazolecarboxamide <=> Tetrahydrofolate + 1-(5'-Phosphoribosyl)-5-formamido-4-imidazolecarboxamide (R04560, EC 2.1.2.3). Catalysed by phosphoribosylaminoimidazolecarboxamide formyltransferase / IMP cyclohydrolase: MXMO3_00423.
Step 11: 1-(5'-Phosphoribosyl)-5-formamido-4-imidazolecarboxamide <=> IMP. IMP + H2O <=> 1-(5'-Phosphoribosyl)-5-formamido-4-imidazolecarboxamide (R01127, EC 3.5.4.10). Catalysed by phosphoribosylaminoimidazolecarboxamide formyltransferase / IMP cyclohydrolase: MXMO3_00423.

Adenine ribonucleotide degradation, AMP => Urate (module M00958, complete in this genome):
Step 1: AMP => IMP. Reaction R00181. No gene is listed for this step.
Step 2: IMP => Inosine. IMP + H2O <=> Inosine + Orthophosphate (R01126, EC 3.1.3.5). Catalysed by 5'/3'-nucleotidase: MXMO3_02187; 5'-nucleotidase / UDP-sugar diphosphatase: MXMO3_00703.
Step 3: From the substrate of step 1: AMP => Adenosine. AMP + H2O <=> Adenosine + Orthophosphate (R00183, EC 3.1.3.5). Catalysed by 5'/3'-nucleotidase: MXMO3_02187; 5'-nucleotidase / UDP-sugar diphosphatase: MXMO3_00703.
Step 4: Adenosine => Inosine. Adenosine + H2O <=> Inosine + Ammonia (R01560, EC 3.5.4.4). Catalysed by purine-nucleoside/S-methyl-5'-thioadenosine phosphorylase / adenosine deaminase: MXMO3_01269.
Step 5: Inosine <=> Hypoxanthine. Inosine + Orthophosphate <=> Hypoxanthine + alpha-D-Ribose 1-phosphate (R01863, EC 2.4.2.1). Catalysed by purine-nucleoside phosphorylase: MXMO3_03123; purine-nucleoside phosphorylase: MXMO3_00433; purine-nucleoside/S-methyl-5'-thioadenosine phosphorylase / adenosine deaminase: MXMO3_01269.
Step 6: Hypoxanthine => Xanthine. Hypoxanthine + NAD+ + H2O <=> Xanthine + NADH + H+ (R01768, EC 1.17.1.4). Catalysed by xanthine dehydrogenase small subunit: MXMO3_00131; xanthine dehydrogenase large subunit: MXMO3_00130.
Step 7: Xanthine => Urate. Xanthine + NAD+ + H2O <=> Urate + NADH + H+ (R02103, EC 1.17.1.4). Catalysed by xanthine dehydrogenase small subunit: MXMO3_00131; xanthine dehydrogenase large subunit: MXMO3_00130.

Guanine ribonucleotide biosynthesis, IMP => GDP,GTP (module M00050, complete in this genome):
Step 1: IMP => Xanthosine 5'-phosphate. IMP + NAD+ + H2O <=> Xanthosine 5'-phosphate + NADH + H+ (R01130, EC 1.1.1.205). Catalysed by IMP dehydrogenase: MXMO3_02497.
Step 2: Xanthosine 5'-phosphate => GMP. ATP + Xanthosine 5'-phosphate + Ammonia <=> AMP + Diphosphate + GMP (R01230, EC 6.3.5.2). Catalysed by GMP synthase (glutamine-hydrolysing): MXMO3_02486. Alternatively: ATP + Xanthosine 5'-phosphate + L-Glutamine + H2O <=> AMP + Diphosphate + GMP + L-Glutamate (R01231, EC 6.3.5.2). Catalysed by GMP synthase (glutamine-hydrolysing): MXMO3_02486.
Step 3: GMP <=> GDP. ATP + GMP <=> ADP + GDP (R00332, EC 2.7.4.8). Catalysed by guanylate kinase: MXMO3_02449.
Step 4: GDP <=> GTP. ATP + GDP <=> ADP + GTP (R00330, EC 2.7.4.6). Catalysed by nucleoside-diphosphate kinase: MXMO3_02437.

Adenine ribonucleotide biosynthesis, IMP => ADP,ATP (module M00049, complete in this genome):
Step 1: IMP => N6-(1,2-Dicarboxyethyl)-AMP. GTP + IMP + L-Aspartate <=> GDP + Orthophosphate + N6-(1,2-Dicarboxyethyl)-AMP (R01135, EC 6.3.4.4). Catalysed by adenylosuccinate synthase: MXMO3_00843.
Step 2: N6-(1,2-Dicarboxyethyl)-AMP => AMP. N6-(1,2-Dicarboxyethyl)-AMP <=> Fumarate + AMP (R01083, EC 4.3.2.2). Catalysed by adenylosuccinate lyase: MXMO3_01607.
Step 3: AMP <=> ADP. ATP + AMP <=> 2 ADP (R00127, EC 2.7.4.3). Catalysed by adenylate kinase: MXMO3_01881.
Step 4: ADP <=> ATP. ATP + NDP <=> ADP + Nucleoside triphosphate (R00331, EC 2.7.4.6). Catalysed by nucleoside-diphosphate kinase: MXMO3_02437.

Guanine ribonucleotide degradation, GMP => Urate (module M00959, complete in this genome):
Step 1: GMP => Guanosine. GMP + H2O <=> Guanosine + Orthophosphate (R01227, EC 3.1.3.5). Catalysed by 5'/3'-nucleotidase: MXMO3_02187; 5'-nucleotidase / UDP-sugar diphosphatase: MXMO3_00703.
Step 2: Guanosine <=> Guanine. Guanosine + Orthophosphate <=> Guanine + alpha-D-Ribose 1-phosphate (R02147, EC 2.4.2.1). Catalysed by purine-nucleoside phosphorylase: MXMO3_03123; purine-nucleoside phosphorylase: MXMO3_00433; purine-nucleoside/S-methyl-5'-thioadenosine phosphorylase / adenosine deaminase: MXMO3_01269.
Step 3: Guanine => Xanthine. Guanine + H2O <=> Xanthine + Ammonia (R01676, EC 3.5.4.3). Catalysed by guanine deaminase: MXMO3_00127.
Step 4: Xanthine => Urate. Reaction R02103 (MXMO3_00131, MXMO3_00130), as in step 7 of module M00958.

Deoxyribonucleotide biosynthesis, ADP/GDP/CDP/UDP => dATP/dGTP/dCTP/dUTP (module M00053, partly present):
Step 1: ADP => dADP. dADP + Thioredoxin disulfide + H2O <=> Thioredoxin + ADP (R02017, EC 1.17.4.1). Catalysed by ribonucleoside-diphosphate reductase alpha chain: MXMO3_01979.
Step 2: dADP <=> dATP. ATP + dADP <=> ADP + dATP (R01137, EC 2.7.4.6). Catalysed by nucleoside-diphosphate kinase: MXMO3_02437.
Step 3: New starting compound: GDP => dGDP. dGDP + Thioredoxin disulfide + H2O <=> GDP + Thioredoxin (R02019, EC 1.17.4.1). Catalysed by ribonucleoside-diphosphate reductase alpha chain: MXMO3_01979.
Step 4: dGDP <=> dGTP. ATP + dGDP <=> ADP + dGTP (R01857, EC 2.7.4.6). Catalysed by nucleoside-diphosphate kinase: MXMO3_02437.
Step 5: New starting compound: CDP => dCDP. dCDP + Thioredoxin disulfide + H2O <=> Thioredoxin + CDP (R02024, EC 1.17.4.1). Catalysed by ribonucleoside-diphosphate reductase alpha chain: MXMO3_01979.
Step 6: dCDP => dCTP. ATP + dCDP <=> ADP + dCTP (R02326, EC 2.7.4.6). Catalysed by nucleoside-diphosphate kinase: MXMO3_02437.
Step 7: New starting compound: UDP => dUDP. dUDP + Thioredoxin disulfide + H2O <=> Thioredoxin + UDP (R02018, EC 1.17.4.1). Catalysed by ribonucleoside-diphosphate reductase alpha chain: MXMO3_01979.
Step 8: dUDP => dUTP. ATP + dUDP <=> ADP + dUTP (R02331, EC 2.7.4.6). Catalysed by nucleoside-diphosphate kinase: MXMO3_02437.

Further reactions:
* 5-Hydroxyisourate => 5-Hydroxy-2-oxo-4-ureido-2,5-dihydro-1H-imidazole-5-carboxylate. 5-Hydroxyisourate + H2O <=> 5-Hydroxy-2-oxo-4-ureido-2,5-dihydro-1H-imidazole-5-carboxylate (R06601, EC 3.5.2.17). Catalysed by 5-hydroxyisourate hydrolase: MXMO3_00132.
* (S)-Allantoin <=> Allantoate. (S)-Allantoin + H2O <=> Allantoate (R02425, EC 3.5.2.5). Catalysed by allantoinase: MXMO3_03688; allantoinase: MXMO3_00133.
* D-Ribose 5-phosphate => 5-Phospho-alpha-D-ribose 1-diphosphate. ATP + D-Ribose 5-phosphate <=> AMP + 5-Phospho-alpha-D-ribose 1-diphosphate (R01049, EC 2.7.6.1). Catalysed by ribose-phosphate pyrophosphokinase: MXMO3_01268.
* 1-(5'-Phosphoribosyl)-5-amino-4-imidazolecarboxamide <=> 5-Amino-4-imidazolecarboxyamide. 1-(5'-Phosphoribosyl)-5-amino-4-imidazolecarboxamide + Diphosphate <=> 5-Amino-4-imidazolecarboxyamide + 5-Phospho-alpha-D-ribose 1-diphosphate (R04378, EC 2.4.2.7). Catalysed by adenine phosphoribosyltransferase: MXMO3_01258.
* AMP => Adenine. AMP + H2O <=> Adenine + D-Ribose 5-phosphate (R00182, EC 3.2.2.4). Catalysed by AMP nucleosidase: MXMO3_01970.
* Adenine => Hypoxanthine. Adenine + H2O <=> Hypoxanthine + Ammonia (R01244, EC 3.5.4.2). Catalysed by adenine deaminase: MXMO3_00126.
* Hypoxanthine => IMP. IMP + Diphosphate <=> Hypoxanthine + 5-Phospho-alpha-D-ribose 1-diphosphate (R01132, EC 2.4.2.8). Catalysed by hypoxanthine phosphoribosyltransferase: MXMO3_01572.
* Adenine <=> Deoxyadenosine. Deoxyadenosine + Orthophosphate <=> Adenine + 2-Deoxy-D-ribose 1-phosphate (R02557, EC 2.4.2.1). Catalysed by purine-nucleoside phosphorylase: MXMO3_03123; purine-nucleoside phosphorylase: MXMO3_00433.
* dAMP <=> dADP. ATP + dAMP <=> ADP + dADP (R01547, EC 2.7.4.3). Catalysed by adenylate kinase: MXMO3_01881.
* dAMP <=> Deoxyadenosine. dAMP + H2O <=> Deoxyadenosine + Orthophosphate (R02088, EC 3.1.3.5, 3.1.3.89). Catalysed by 5'/3'-nucleotidase: MXMO3_02187; 5'-nucleotidase: MXMO3_02699; 5'-nucleotidase / UDP-sugar diphosphatase: MXMO3_00703.
* Deoxyinosine <=> Hypoxanthine. Deoxyinosine + Orthophosphate <=> Hypoxanthine + 2-Deoxy-D-ribose 1-phosphate (R02748, EC 2.4.2.1). Catalysed by purine-nucleoside phosphorylase: MXMO3_03123; purine-nucleoside phosphorylase: MXMO3_00433.
* AMP <=> Adenine. AMP + Diphosphate <=> Adenine + 5-Phospho-alpha-D-ribose 1-diphosphate (R00190, EC 2.4.2.7). Catalysed by adenine phosphoribosyltransferase: MXMO3_01258.
* Adenosine <=> Adenine. Adenosine + Orthophosphate <=> Adenine + alpha-D-Ribose 1-phosphate (R01561, EC 2.4.2.1). Catalysed by purine-nucleoside phosphorylase: MXMO3_03123; purine-nucleoside phosphorylase: MXMO3_00433; purine-nucleoside/S-methyl-5'-thioadenosine phosphorylase / adenosine deaminase: MXMO3_01269.
* Xanthine => Xanthosine 5'-phosphate. Xanthosine 5'-phosphate + Diphosphate <=> Xanthine + 5-Phospho-alpha-D-ribose 1-diphosphate (R02142, EC 2.4.2.22, 2.4.2.8). Catalysed by hypoxanthine phosphoribosyltransferase: MXMO3_01572; xanthine phosphoribosyltransferase: MXMO3_01615.
* Xanthosine 5'-phosphate => Xanthosine. Xanthosine 5'-phosphate + H2O <=> Xanthosine + Orthophosphate (R02719, EC 3.1.3.5). Catalysed by 5'/3'-nucleotidase: MXMO3_02187; 5'-nucleotidase / UDP-sugar diphosphatase: MXMO3_00703.
* Xanthosine <=> Xanthine. Xanthosine + Orthophosphate <=> Xanthine + alpha-D-Ribose 1-phosphate (R02297, EC 2.4.2.1). Catalysed by purine-nucleoside phosphorylase: MXMO3_03123; purine-nucleoside phosphorylase: MXMO3_00433.
* Allantoate => (S)-Ureidoglycine. Allantoate + H2O <=> (S)-Ureidoglycine + Ammonia + CO2 (R02423, EC 3.5.3.9). Catalysed by allantoate deiminase: MXMO3_01089.
* (S)-Ureidoglycine => (S)-Ureidoglycolate. (S)-Ureidoglycine + H2O <=> (S)-Ureidoglycolate + Ammonia (R05554, EC 3.5.3.26). Catalysed by (S)-ureidoglycine aminohydrolase: MXMO3_00134.
* (S)-Ureidoglycolate <=> Urea + Glyoxylate. (S)-Ureidoglycolate <=> Glyoxylate + Urea (R00776, EC 4.3.2.3). Catalysed by ureidoglycolate lyase: MXMO3_00135.
* Urea => HCO3- + Ammonia. Urea + 2 H2O <=> HCO3- + 2 Ammonia (R13420, EC 3.5.1.5). Catalysed by urease subunit alpha: MXMO3_03280; urease subunit beta: MXMO3_03279; urease subunit gamma: MXMO3_03278.
* ATP => AMP. ATP + H2O <=> AMP + Diphosphate (R00087, EC 3.6.1.9). Catalysed by nucleoside triphosphate diphosphatase: MXMO3_02113.
* ATP => 3',5'-Cyclic AMP. ATP <=> 3',5'-Cyclic AMP + Diphosphate (R00089, EC 4.6.1.1). Catalysed by adenylate cyclase, class 2: MXMO3_03017.
* Guanine => GMP. GMP + Diphosphate <=> Guanine + 5-Phospho-alpha-D-ribose 1-diphosphate (R01229, EC 2.4.2.22, 2.4.2.8). Catalysed by hypoxanthine phosphoribosyltransferase: MXMO3_01572; xanthine phosphoribosyltransferase: MXMO3_01615.
* dGTP => dGMP. dGTP + H2O <=> dGMP + Diphosphate (R01855, EC 3.6.1.-). Catalysed by XTP/dITP diphosphohydrolase: MXMO3_00249.
* dGMP <=> Deoxyguanosine. dGMP + H2O <=> Deoxyguanosine + Orthophosphate (R01968, EC 3.1.3.5, 3.1.3.89). Catalysed by 5'/3'-nucleotidase: MXMO3_02187; 5'-nucleotidase: MXMO3_02699; 5'-nucleotidase / UDP-sugar diphosphatase: MXMO3_00703.
* dGMP <=> dGDP. ATP + dGMP <=> ADP + dGDP (R02090, EC 2.7.4.8). Catalysed by guanylate kinase: MXMO3_02449.
* N6-Succino-2-amino-2'-deoxyadenylate => dZMP. N6-Succino-2-amino-2'-deoxyadenylate <=> dZMP + Fumarate (R12851, EC 4.3.2.2). Catalysed by adenylosuccinate lyase: MXMO3_01607.
* dZMP => dZDP. dZMP + ATP <=> dZDP + ADP (R12852, EC 2.7.4.8). Catalysed by guanylate kinase: MXMO3_02449.
* dZDP => dZTP. dZDP + ATP <=> dZTP + ADP (R12853, EC 2.7.4.6). Catalysed by nucleoside-diphosphate kinase: MXMO3_02437.
* Deoxyguanosine <=> Guanine. Deoxyguanosine + Orthophosphate <=> Guanine + 2-Deoxy-D-ribose 1-phosphate (R01969, EC 2.4.2.1). Catalysed by purine-nucleoside phosphorylase: MXMO3_03123; purine-nucleoside phosphorylase: MXMO3_00433.
* dGTP => Deoxyguanosine. dGTP + H2O <=> Deoxyguanosine + Triphosphate (R01856, EC 3.1.5.1). Catalysed by dGTPase: MXMO3_02197.
* GTP => GMP. GTP + H2O <=> GMP + Diphosphate (R00426, EC 3.6.1.9). Catalysed by nucleoside triphosphate diphosphatase: MXMO3_02113.
* GTP => Guanosine 3'-diphosphate 5'-triphosphate. ATP + GTP <=> AMP + Guanosine 3'-diphosphate 5'-triphosphate (R00429, EC 2.7.6.5). Catalysed by GTP diphosphokinase / guanosine-3',5'-bis(diphosphate) 3'-diphosphatase: MXMO3_02304.
* Guanosine 3'-diphosphate 5'-triphosphate <=> Guanosine 3',5'-bis(diphosphate). Guanosine 3'-diphosphate 5'-triphosphate + H2O <=> Guanosine 3',5'-bis(diphosphate) + Orthophosphate (R03409, EC 3.6.1.11, 3.6.1.40). Catalysed by exopolyphosphatase / guanosine-5'-triphosphate,3'-diphosphate pyrophosphatase: MXMO3_02505, MXMO3_01964.
* Guanosine 3',5'-bis(diphosphate) <=> GDP. Guanosine 3',5'-bis(diphosphate) + H2O <=> GDP + Diphosphate (R00336, EC 3.1.7.2). Catalysed by GTP diphosphokinase / guanosine-3',5'-bis(diphosphate) 3'-diphosphatase: MXMO3_02304.
* GTP => 3',5'-Cyclic GMP. GTP <=> 3',5'-Cyclic GMP + Diphosphate (R00434, EC 4.6.1.1). Catalysed by adenylate cyclase, class 2: MXMO3_03017.
* IDP <=> ITP. ATP + IDP <=> ADP + ITP (R00722, EC 2.7.4.6). Catalysed by nucleoside-diphosphate kinase: MXMO3_02437.
* ITP => IMP. ITP + H2O <=> IMP + Diphosphate (R00720, EC 3.6.1.66). Catalysed by XTP/dITP diphosphohydrolase: MXMO3_00249; nucleoside triphosphate diphosphatase: MXMO3_02113.
* alpha-D-Ribose 1-phosphate <=> D-Ribose 5-phosphate (R01057, EC 5.4.2.2, 5.4.2.7). Catalysed by phosphopentomutase: MXMO3_03118; phosphomannomutase / phosphoglucomutase: MXMO3_00662.
* XTP => Xanthosine 5'-phosphate. XTP + H2O <=> Xanthosine 5'-phosphate + Diphosphate (R02720, EC 3.6.1.66). Catalysed by XTP/dITP diphosphohydrolase: MXMO3_00249.
* dIDP <=> dITP. ATP + dIDP <=> ADP + dITP (R03530, EC 2.7.4.6). Catalysed by nucleoside-diphosphate kinase: MXMO3_02437.
* dITP => 2'-Deoxyinosine 5'-phosphate. dITP + H2O <=> 2'-Deoxyinosine 5'-phosphate + Diphosphate (R03531, EC 3.6.1.66). Catalysed by XTP/dITP diphosphohydrolase: MXMO3_00249.
* 2',3'-Cyclic AMP => 3'-AMP. 2',3'-Cyclic AMP + H2O <=> 3'-AMP (R03537, EC 3.1.4.16). Catalysed by 2',3'-cyclic-nucleotide 2'-phosphodiesterase / 3'-nucleotidase: MXMO3_01335; 2',3'-cyclic-nucleotide 2'-phosphodiesterase: MXMO3_00806.
* 3'-AMP => Adenosine. 3'-AMP + H2O <=> Adenosine + Orthophosphate (R01562, EC 3.1.3.6). Catalysed by 2',3'-cyclic-nucleotide 2'-phosphodiesterase / 3'-nucleotidase: MXMO3_01335; 5'/3'-nucleotidase: MXMO3_02187.
* 2',3'-Cyclic GMP => Guanosine 3'-phosphate. 2',3'-Cyclic GMP + H2O <=> Guanosine 3'-phosphate (R05135, EC 3.1.4.16). Catalysed by 2',3'-cyclic-nucleotide 2'-phosphodiesterase / 3'-nucleotidase: MXMO3_01335; 2',3'-cyclic-nucleotide 2'-phosphodiesterase: MXMO3_00806.
* Guanosine 3'-phosphate => Guanosine. Guanosine 3'-phosphate + H2O <=> Guanosine + Orthophosphate (R02148, EC 3.1.3.6). Catalysed by 2',3'-cyclic-nucleotide 2'-phosphodiesterase / 3'-nucleotidase: MXMO3_01335; 5'/3'-nucleotidase: MXMO3_02187.
* Sulfate => Adenylyl sulfate. ATP + Sulfate <=> Diphosphate + Adenylyl sulfate (R00529, EC 2.7.7.4). Catalysed by bifunctional enzyme CysN/CysC: MXMO3_02219; sulfate adenylyltransferase subunit 2: MXMO3_02220.
* Adenylyl sulfate => 3'-Phosphoadenylyl sulfate. ATP + Adenylyl sulfate <=> ADP + 3'-Phosphoadenylyl sulfate (R00509, EC 2.7.1.25). Catalysed by bifunctional enzyme CysN/CysC: MXMO3_02219.

Modules complete in this genome:
* De novo purine biosynthesis, PRPP + glutamine => IMP (M00048)
* Adenine ribonucleotide biosynthesis, IMP => ADP,ATP (M00049)
* Guanine ribonucleotide biosynthesis, IMP => GDP,GTP (M00050)
* PRPP biosynthesis, ribose-5P => PRPP (M00005)
* Guanine ribonucleotide degradation, GMP => Urate (M00959)
* Adenine ribonucleotide degradation, AMP => Urate (M00958)
